Menaquinone biosynthesis in Pelagibacterium halotolerans B2

Genome GCF_000230555.1 (Alphaproteobacteria); 4 of 12 orthologous groups present.

- MenH, 2-succinyl-6-hydroxy-2,4-cyclohexadiene-1-carboxylate synthase (COG0596; EC 4.2.99.20): KKY_RS00405 (WP_014129280.1, 351 aa), KKY_RS02630 (WP_202945637.1, 280 aa), KKY_RS02900 (WP_014129794.1, 269 aa), KKY_RS03845 (WP_014129989.1, 307 aa), KKY_RS05275 (WP_041528599.1, 312 aa), KKY_RS08635 (WP_014130942.1, 252 aa), KKY_RS09775 (WP_014131176.1, 277 aa), KKY_RS10145 (WP_014131248.1, 286 aa), KKY_RS11375 (WP_014131496.1, 326 aa), KKY_RS16805 (WP_014132580.1, 262 aa), KKY_RS18470 (WP_139305136.1, 269 aa), KKY_RS19195 (WP_014133056.1, 317 aa)
  5-enolpyruvoyl-6-hydroxy-2-succinyl-cyclohex-3-ene-1-carboxylate = (1R,6R)-6-hydroxy-2-succinyl-cyclohexa-2,4-diene-1-carboxylate + pyruvate
- MenE/FadK, O-succinylbenzoic acid-CoA ligase (COG0318; EC 6.2.1.26): KKY_RS00745 (WP_050811607.1, 520 aa), KKY_RS11305 (WP_014131483.1, 620 aa), KKY_RS12295 (WP_014131684.1, 570 aa), KKY_RS13035 (WP_050811710.1, 523 aa)
  2-succinylbenzoate + ATP + CoA = 2-succinylbenzoyl-CoA + AMP + diphosphate
- FadM, 1,4-dihydroxy-2-naphthoyl-CoA hydrolase (COG0824; EC 3.1.2.28): KKY_RS11290 (WP_014131480.1, 138 aa), KKY_RS11940 (WP_014131612.1, 141 aa)
  1,4-dihydroxy-2-naphthoyl-CoA + H2O = 1,4-dihydroxy-2-naphthoate + CoA + H(+)
- MtnN, Futalosine hydrolase (COG0775; EC 3.2.2.26): KKY_RS07640 (WP_014130744.1, 492 aa), KKY_RS10010 (WP_014131222.1, 200 aa)
  futalosine + H2O = dehypoxanthine futalosine + hypoxanthine
Not found in this genome: MenF (COG1169), MenD (COG1165), MenC (COG1441), MenB (COG0447), MenA (COG1575), MqnA (COG1427), Add (COG1816), MqnD (COG2107)
